Organism: Methanococcoides burtonii DSM 6242, genome GCF_000013725.1 (Euryarchaeota); 6 of 12 orthologous groups of one pathway present.

- RibD2, 5-amino-6-(5-phosphoribosylamino)uracil reductase (COG1985; EC 1.1.1.193): MBUR_RS12215 (WP_011500341.1, 226 aa)
  5-amino-6-(5-phospho-D-ribitylamino)uracil + NADP(+) = 5-amino-6-(5-phospho-D-ribosylamino)uracil + NADPH + H(+)
- RibB, 3,4-dihydroxy-2-butanone 4-phosphate synthase (COG0108; EC 4.1.99.12): MBUR_RS08885 (WP_011499758.1, 238 aa)
  D-ribulose 5-phosphate = (2S)-2-hydroxy-3-oxobutyl phosphate + formate + H(+)
- RibE, 6,7-dimethyl-8-ribityllumazine synthase (COG0054; EC 2.5.1.78): MBUR_RS02180 (WP_011498579.1, 138 aa)
  (2S)-2-hydroxy-3-oxobutyl phosphate + 5-amino-6-(D-ribitylamino)uracil = 6,7-dimethyl-8-(1-D-ribityl)lumazine + phosphate + 2 H2O + H(+)
- RibCA, Archaeal riboflavin synthase (COG1731; EC 2.5.1.9): MBUR_RS02610 (WP_011498659.1, 154 aa)
  2 6,7-dimethyl-8-(1-D-ribityl)lumazine + H(+) = 5-amino-6-(D-ribitylamino)uracil + riboflavin
- RifK, Archaeal riboflavin kinase (COG1339; EC 2.7.1.161): MBUR_RS08890 (WP_011499759.1, 223 aa)
  riboflavin + CTP = CDP + FMN + H(+)
- RibL, FAD synthase (COG0615; EC 2.7.7.2): MBUR_RS02170 (WP_011498577.1, 143 aa)
  FMN + ATP + H(+) = FAD + diphosphate
Not found in this genome: ribA (COG0807), gch3 (COG2429), ArfB (COG1402), RibD1 (COG0117), RibC (COG0307), RibF1 (COG0196)

Pathway or system: Riboflavin/FAD biosynthesis.
